Organism: Pisum sativum
Source: MapMan bin assignment (PLAZA 5.0)

Subgroup 1 (1):
Psat1g006600

Trans-long-chain prenyl (1):
Psat4g084000

MapMan bin: Coenzyme metabolism > prenylquinone biosynthesis > solanesyl diphosphate synthase activities
Identifier: 7.8.2
Parent bin: Coenzyme metabolism > prenylquinone biosynthesis
Child terms with annotated genes: Coenzyme metabolism > prenylquinone biosynthesis > solanesyl diphosphate synthase activities > solanesyl diphosphate synthase (SPS1/2) (1); Coenzyme metabolism > prenylquinone biosynthesis > solanesyl diphosphate synthase activities > trans-long-chain prenyl diphosphate synthase (PPPS) (1)
